Histidine metabolism in Paenibacillus sanguinis 2301083 DSM 16941
Subsystem of EMBL GEMs Paenibacillus sanguinis 2301083 DSM 16941, a genome-scale metabolic model of Paenibacillus sanguinis 2301083 DSM 16941. It holds 8 reactions and 12 genes.
The model file names no subsystems; reactions are grouped by the subsystem or pathway that their identifiers have in BiGG, VMH, KEGG or MetaCyc, so a group may be only a fragment of its pathway.

1. Allantoate amidinohydrolase  reversible, EC 3.5.3.4
   Allantoate + H2O ⇌ (-)-Ureidoglycolate + Urea  (cytosol)
   Genes: WP_018751168.1

2. Histidinol-phosphatase, EC 3.1.3.15
   H2O + L-Histidinol phosphate → L-Histidinol + Phosphate  (cytosol)
   Genes: WP_018751872.1 or WP_018752234.1 or WP_018753430.1 or WP_040677355.1

3. Histidinol dehydrogenase, EC 1.1.1.23
   H2O + L-Histidinol + 2 NAD+ → 3 H+ + L-Histidine + 2 NADH  (cytosol)
   Genes: WP_018751878.1

4. 1-(5-phosphoribosyl)-5-[(5-phosphoribosylamino)methylideneamino)imidazole-4-carboxamide isomerase, EC 5.3.1.16
   1-(5-Phosphoribosyl)-5-[(5-phosphoribosylamino)methylideneamino]imidazole-4-carboxamide ⇌ 5-[(5-phospho-1-deoxyribulos-1-ylamino)methylideneamino]-1-(5-phosphoribosyl)imidazole-4-carboxamide  (cytosol)
   Genes: WP_040676721.1

5. Imidazole-glycerol-3-phosphate synthase, EC 4.1.3.-
   L-Glutamine + 5-[(5-phospho-1-deoxyribulos-1-ylamino)methylideneamino]-1-(5-phosphoribosyl)imidazole-4-carboxamide → 5-Amino-1-(5-Phospho-D-ribosyl)imidazole-4-carboxamide + D-erythro-1-(Imidazol-4-yl)glycerol 3-phosphate + L-Glutamate + H+  (cytosol)
   Genes: WP_018751876.1

6. Phosphoribosylpyrophosphate synthetase, EC 2.7.6.1
   ATP + Alpha-D-Ribose 5-phosphate ⇌ AMP + H+ + 5-Phospho-alpha-D-ribose 1-diphosphate  (cytosol)
   Genes: WP_018751871.1 or WP_018753524.1

7. ATP phosphoribosyltransferase, EC 2.4.2.17
   ATP + 5-Phospho-alpha-D-ribose 1-diphosphate → Diphosphate + 1-(5-Phosphoribosyl)-ATP  (cytosol)
   Genes: WP_018751879.1

8. Phosphoribosyl-ATP pyrophosphatase, EC 3.6.1.31
   H2O + 1-(5-Phosphoribosyl)-ATP → H+ + Diphosphate + 1-(5-Phosphoribosyl)-AMP  (cytosol)
   Genes: WP_018751873.1

Genes: WP_018751168.1, WP_018751879.1, WP_018751878.1, WP_018751872.1, WP_018752234.1, WP_018753430.1, WP_040677355.1, WP_018751876.1, WP_018751873.1, WP_040676721.1, WP_018751871.1, WP_018753524.1